A KEGG organism pathway
Organism: Pseudomonas abietaniphila (Prokaryotes > Bacteria > other Gammaproteobacteria > Pseudomonas)
Derived from the reference map by orthology, which does not show that the pathway is active here.
Only part of this genome's gene assignments is listed here.

## Reactions
L-Tyrosine <=> 3-(4-Hydroxyphenyl)pyruvate. L-Tyrosine + 2-Oxoglutarate <=> 3-(4-Hydroxyphenyl)pyruvate + L-Glutamate (R00734, EC 2.6.1.9). Catalysed by histidinol-phosphate aminotransferase: hisC (ABDX87_06300), hisC (ABDX87_08835).

Name of this pathway: Novobiocin biosynthesis - Pseudomonas abietaniphila
KEGG pathway pabn00401
Class: Metabolism > Biosynthesis of other secondary metabolites
